TRNA-queuosine biosynthesis in Paenibacillus faecis

Class: tRNA modification. Proteins placed by automatic annotation (unreviewed entries).

Member: preQ1 synthase (EC 1.7.1.13). Genes: queF (FRY98_05545, A0A5D0CZF7)
  7-aminomethyl-7-carbaguanine + 2 NADP(+) = 7-cyano-7-carbaguanine + 2 NADPH + 3 H(+) [RHEA:13409]
Member: tRNA-guanosine(34) preQ1 transglycosylase (EC 2.4.2.29). Genes: tgt (FRY98_08010, A0A5D0CTR8)
  7-aminomethyl-7-carbaguanine + guanosine(34) in tRNA = 7-aminomethyl-7-carbaguanosine(34) in tRNA + guanine [RHEA:24104]
Member: S-adenosylmethionine:tRNA ribosyltransferase-isomerase (EC 2.4.99.17). Genes: queA (FRY98_08005, A0A5D0CS41)
  7-aminomethyl-7-carbaguanosine(34) in tRNA + S-adenosyl-L-methionine = epoxyqueuosine(34) in tRNA + adenine + L-methionine + 2 H(+) [RHEA:32155]
